L-lysine biosynthesis via DAP pathway in Thiothrix eikelboomii

Class: Amino-acid biosynthesis. Proteins placed by automatic annotation (unreviewed entries).

Sub-pathway: (S)-tetrahydrodipicolinate from L-aspartate
Step 1 of 4: aspartate kinase (EC 2.7.2.4). Genes: SAMN02745130_00492 (A0A1T4VYE4)
  L-aspartate + ATP = 4-phospho-L-aspartate + ADP [RHEA:23776]
Step 2 of 4: aspartate-semialdehyde dehydrogenase (EC 1.2.1.11). Genes: asd (SAMN02745130_00409, A0A1T4VWR6), asd (SAMN02745130_01949, A0A1T4WPK0)
  L-aspartate 4-semialdehyde + phosphate + NADP(+) = 4-phospho-L-aspartate + NADPH + H(+) [RHEA:24284]
Step 3 of 4: 4-hydroxy-tetrahydrodipicolinate synthase (EC 4.3.3.7). Genes: dapA (SAMN02745130_00857, A0A1T4W2M5), dapA (SAMN02745130_03788, A0A1T4Y2L6)
  L-aspartate 4-semialdehyde + pyruvate = (2S,4S)-4-hydroxy-2,3,4,5-tetrahydrodipicolinate + H2O + H(+) [RHEA:34171]
Step 4 of 4: 4-hydroxy-tetrahydrodipicolinate reductase (EC 1.17.1.8). Genes: dapB (SAMN02745130_00292, A0A1T4VUF0)
  (S)-2,3,4,5-tetrahydrodipicolinate + NAD(+) + H2O = (2S,4S)-4-hydroxy-2,3,4,5-tetrahydrodipicolinate + NADH + H(+) [RHEA:35323]
  (S)-2,3,4,5-tetrahydrodipicolinate + NADP(+) + H2O = (2S,4S)-4-hydroxy-2,3,4,5-tetrahydrodipicolinate + NADPH + H(+) [RHEA:35331]

Sub-pathway: LL-2,6-diaminopimelate from (S)-tetrahydrodipicolinate (succinylase route)
Step 1 of 3: 2,3,4,5-tetrahydropyridine-2,6-dicarboxylate N-succinyltransferase (EC 2.3.1.117). Genes: dapD (SAMN02745130_03018, A0A1T4XIB5)
  (S)-2,3,4,5-tetrahydrodipicolinate + succinyl-CoA + H2O = (S)-2-succinylamino-6-oxoheptanedioate + CoA [RHEA:17325]
Step 3 of 3: succinyl-diaminopimelate desuccinylase (EC 3.5.1.18). Genes: dapE (SAMN02745130_03832, A0A1T4Y2M4)
  N-succinyl-(2S,6S)-2,6-diaminopimelate + H2O = (2S,6S)-2,6-diaminopimelate + succinate [RHEA:22608]

Sub-pathway: DL-2,6-diaminopimelate from LL-2,6-diaminopimelate
Step 1 of 1: diaminopimelate epimerase (EC 5.1.1.7). Genes: dapF (SAMN02745130_00371, A0A1T4VUX5)
  (2S,6S)-2,6-diaminopimelate = meso-2,6-diaminopimelate [RHEA:15393]

Sub-pathway: L-lysine from DL-2,6-diaminopimelate
Step 1 of 1: diaminopimelate decarboxylase (EC 4.1.1.20). Genes: lysA (SAMN02745130_00014, A0A1T4VQR7)
  meso-2,6-diaminopimelate + H(+) = L-lysine + CO2 [RHEA:15101]
